Pathway: Flagellar assembly - Rhizobium brockwellii
KEGG pathway rbw02040
Organism: Rhizobium brockwellii (Prokaryotes > Bacteria > Alphaproteobacteria > Rhizobium)
Genes are placed on KEGG's reference pathway by orthology. The organism may not use every step.
Class: Cellular Processes > Cell motility

[Genes]
* fliE (RLCC275e_01655): flagellar hook-basal body complex protein FliE [K02408]
* fliF (RLCC275e_01585): flagellar M-ring protein FliF [K02409]
* fliG (RLCC275e_01610): flagellar motor switch protein FliG [K02410]
* fliI (RLCC275e_01635): flagellar protein export ATPase FliI [K02412; EC 7.4.2.8]
* RLCC275e_01685: flagellar basal body-associated FliL family protein [K02415]
* RLCC275e_01620: flagellar motor switch protein FliM [K02416]
* fliN (RLCC275e_01615): flagellar motor switch protein FliN [K02417]
* fliP (RLCC275e_01690): flagellar type III secretion system pore protein FliP [K02419]
* fliQ (RLCC275e_01780): flagellar biosynthesis protein FliQ [K02420]
* fliR (RLCC275e_01790): flagellar type III secretion system protein FliR [K02421]
* flhA (RLCC275e_01785): flagellar biosynthesis protein FlhA [K02400]
* flhB (RLCC275e_01605): flagellar biosynthesis protein FlhB [K02401]
* flgA (RLCC275e_01665): flagellar basal body P-ring formation protein FlgA [K02386]
* flgB (RLCC275e_01645): flagellar basal body rod protein FlgB [K02387]
* flgC (RLCC275e_01650): flagellar basal body rod protein FlgC [K02388]
* flgD (RLCC275e_01775): flagellar hook assembly protein FlgD [K02389]
* RLCC275e_01750: flagellar hook protein FlgE [K02390]
* RLCC275e_24000: flagellar hook protein FlgE [K02390]
* flgF (RLCC275e_01630): flagellar basal-body rod protein FlgF [K02391]
* flgG (RLCC275e_01660): flagellar basal-body rod protein FlgG [K02392]
* RLCC275e_01680: flagellar basal body L-ring protein FlgH [K02393]
* RLCC275e_01670: flagellar basal body P-ring protein FlgI [K02394]
* RLCC275e_01800: rod-binding protein [K02395]
* flgK (RLCC275e_01755): flagellar hook-associated protein FlgK [K02396]
* flgK (RLCC275e_23995): flagellar hook-associated protein FlgK [K02396]
* RLCC275e_01760: flagellar hook-associated family protein [K02397]
* RLCC275e_23990: flagellar hook-associated family protein [K02397]
* RLCC275e_01700: flagellin [K02406]
* RLCC275e_01705: flagellin [K02406]
* RLCC275e_01710: flagellin [K02406]
* RLCC275e_01715: flagellin [K02406]
* RLCC275e_14215: flagellin C [K02406]
* RLCC275e_21815: flagellin [K02406]
* RLCC275e_30025: flagellin [K02406]
* motA (RLCC275e_01625): flagellar motor stator protein MotA [K02556]
* RLCC275e_01725: MotB family protein [K02557]
* RLCC275e_01730: chemotaxis protein [K10564]
* RLCC275e_01735: flagellar hook-length control protein FliK [K10565]
* RLCC275e_21395: amino acid ABC transporter substrate-binding protein [K02424]
* RLCC275e_03580: sigma-70 family RNA polymerase sigma factor [K03086]
* rpoD (RLCC275e_15320): RNA polymerase sigma factor RpoD [K03086]
* rpoN (RLCC275e_00260): RNA polymerase factor sigma-54 [K03092]
* rpoN (RLCC275e_33450): RNA polymerase factor sigma-54 [K03092]
